MapMan bin: Protein biosynthesis > ribosome biogenesis > large ribosomal subunit (LSU) > LSU proteome > component RPP0
Species: Panicum hallii
Database: MapMan bin assignment (PLAZA 5.0)
Identifier: 17.1.2.1.45
Parent bin: Protein biosynthesis > ribosome biogenesis > large ribosomal subunit (LSU) > LSU proteome

Genes assigned to this bin (2):
- Pahal.2G474100
- Pahal.6G024400
